Pathway: Amino sugar and nucleotide sugar metabolism - Corynebacterium aquilae
KEGG pathway caqu00520
Organism: Corynebacterium aquilae (Prokaryotes > Bacteria > Actinomycetota > Corynebacterium)
Derived from the reference map by orthology, which does not show that the pathway is active here.
Class: Metabolism > Glycan biosynthesis and metabolism

UDP-MurNAc biosynthesis, Fru-6P => UDP-MurNAc (module M00995, complete in this genome)
Step 1: D-Fructose 6-phosphate => D-Glucosamine 6-phosphate. L-Glutamine + D-Fructose 6-phosphate <=> L-Glutamate + D-Glucosamine 6-phosphate (R00768, EC 2.6.1.16). Catalysed by glutamine---fructose-6-phosphate transaminase (isomerizing): CAQU_02220.
Step 2: D-Glucosamine 6-phosphate <=> alpha-D-Glucosamine 1-phosphate. alpha-D-Glucosamine 1-phosphate <=> D-Glucosamine 6-phosphate (R02060, EC 5.4.2.10). Catalysed by phosphoglucosamine mutase: CAQU_02190.
Step 3: alpha-D-Glucosamine 1-phosphate => N-Acetyl-alpha-D-glucosamine 1-phosphate. Acetyl-CoA + alpha-D-Glucosamine 1-phosphate <=> CoA + N-Acetyl-alpha-D-glucosamine 1-phosphate (R05332, EC 2.3.1.157). Catalysed by bifunctional UDP-N-acetylglucosamine pyrophosphorylase / glucosamine-1-phosphate N-acetyltransferase: glmU (CAQU_04280).
Step 4: N-Acetyl-alpha-D-glucosamine 1-phosphate => UDP-N-acetyl-alpha-D-glucosamine. UTP + N-Acetyl-alpha-D-glucosamine 1-phosphate <=> Diphosphate + UDP-N-acetyl-alpha-D-glucosamine (R00416, EC 2.7.7.23). Catalysed by bifunctional UDP-N-acetylglucosamine pyrophosphorylase / glucosamine-1-phosphate N-acetyltransferase: glmU.
Step 5: UDP-N-acetyl-alpha-D-glucosamine => UDP-N-acetyl-3-(1-carboxyvinyl)-D-glucosamine. Phosphoenolpyruvate + UDP-N-acetyl-alpha-D-glucosamine <=> UDP-N-acetyl-3-(1-carboxyvinyl)-D-glucosamine + Orthophosphate (R00660, EC 2.5.1.7). Catalysed by UDP-N-acetylglucosamine 1-carboxyvinyltransferase: CAQU_10265.
Step 6: UDP-N-acetyl-3-(1-carboxyvinyl)-D-glucosamine => UDP-N-acetylmuramate. UDP-N-acetylmuramate + NAD+ <=> UDP-N-acetyl-3-(1-carboxyvinyl)-D-glucosamine + NADH + H+ (R03191, EC 1.3.1.98). Catalysed by UDP-N-acetylmuramate dehydrogenase: murB (CAQU_01140). Alternatively: UDP-N-acetylmuramate + NADP+ <=> UDP-N-acetyl-3-(1-carboxyvinyl)-D-glucosamine + NADPH + H+ (R03192, EC 1.3.1.98). Catalysed by UDP-N-acetylmuramate dehydrogenase: murB.

UDP-Glc biosynthesis, Glc => UDP-Glc (module M00549, complete in this genome)
Step 1: alpha-D-Glucose => alpha-D-Glucose 6-phosphate. ATP + alpha-D-Glucose <=> ADP + alpha-D-Glucose 6-phosphate (R01786, EC 2.7.1.2). Catalysed by glucokinase: CAQU_07650, CAQU_08575. Alternatively: Polyphosphate + alpha-D-Glucose <=> Polyphosphate + alpha-D-Glucose 6-phosphate (R02189, EC 2.7.1.63). Catalysed by polyphosphate glucokinase: CAQU_07250.
Step 2: alpha-D-Glucose 6-phosphate <=> D-Glucose 1-phosphate. D-Glucose 1-phosphate <=> alpha-D-Glucose 6-phosphate (R00959, EC 5.4.2.2). Catalysed by phosphoglucomutase: CAQU_10230.
Step 3: D-Glucose 1-phosphate <=> UDP-glucose. UTP + D-Glucose 1-phosphate <=> Diphosphate + UDP-glucose (R00289, EC 2.7.7.9). Catalysed by UTP--glucose-1-phosphate uridylyltransferase: CAQU_03890.

GDP-Man biosynthesis, Fru-6P => GDP-Man (module M01000, complete in this genome)
Step 1: D-Fructose 6-phosphate <=> D-Mannose 6-phosphate. D-Mannose 6-phosphate <=> D-Fructose 6-phosphate (R00772, EC 5.3.1.8). Catalysed by mannose-6-phosphate isomerase: CAQU_02865.
Step 2: D-Mannose 6-phosphate <=> D-Mannose 1-phosphate (R01818, EC 5.4.2.8). Catalysed by phosphomannomutase: CAQU_02610, manB (CAQU_02860).
Step 3: D-Mannose 1-phosphate <=> GDP-mannose. GTP + D-Mannose 1-phosphate <=> Diphosphate + GDP-mannose (R00885, EC 2.7.7.13). Catalysed by mannose-1-phosphate guanylyltransferase: CAQU_02840.

UDP-Gal biosynthesis, Gal => UDP-Gal (module M00554, complete in this genome)
Step 1: alpha-D-Galactose => alpha-D-Galactose 1-phosphate. ATP + alpha-D-Galactose <=> ADP + alpha-D-Galactose 1-phosphate (R01092, EC 2.7.1.6). Catalysed by galactokinase: CAQU_05885.
Step 2: alpha-D-Galactose 1-phosphate <=> UDP-alpha-D-galactose. UDP-glucose + alpha-D-Galactose 1-phosphate <=> D-Glucose 1-phosphate + UDP-alpha-D-galactose (R00955, EC 2.7.7.12). Catalysed by UDPglucose--hexose-1-phosphate uridylyltransferase: CAQU_05880.

UDP-Galf biosynthesis, UDP-Glc => UDP-Galf (module M01004, complete in this genome)
Step 1: UDP-glucose <=> UDP-alpha-D-galactose (R00291, EC 5.1.3.2). Catalysed by UDP-glucose 4-epimerase: CAQU_10980.
Step 2: UDP-alpha-D-galactose <=> UDP-alpha-D-galactofuranose (R00505, EC 5.4.99.9). Catalysed by UDP-galactopyranose mutase: CAQU_11940.

Further reactions
* UDP-glucose => UDP-glucuronate. UDP-glucose + H2O + 2 NAD+ <=> UDP-glucuronate + 2 NADH + 2 H+ (R00286, EC 1.1.1.22). Catalysed by UDPglucose 6-dehydrogenase: CAQU_11525.
* D-Glucosamine 6-phosphate => D-Fructose 6-phosphate. D-Glucosamine 6-phosphate + H2O <=> D-Fructose 6-phosphate + Ammonia (R00765, EC 3.5.99.6). Catalysed by glucosamine-6-phosphate deaminase: CAQU_07640.
* UDP-N-acetyl-alpha-D-glucosamine <=> UDP-N-acetyl-D-mannosamine (R00420, EC 5.1.3.14). Catalysed by UDP-N-acetylglucosamine 2-epimerase (non-hydrolysing): CAQU_12185.
* N-Acetyl-D-mannosamine 6-phosphate <=> N-Acetyl-D-glucosamine 6-phosphate. N-Acetyl-D-glucosamine 6-phosphate <=> N-Acetyl-D-mannosamine 6-phosphate (R02087, EC 5.1.3.9). Catalysed by N-acylglucosamine-6-phosphate 2-epimerase: CAQU_07645.
* N-Acetyl-D-glucosamine 6-phosphate => D-Glucosamine 6-phosphate. N-Acetyl-D-glucosamine 6-phosphate + H2O <=> D-Glucosamine 6-phosphate + Acetate (R02059, EC 3.5.1.25). Catalysed by N-acetylglucosamine-6-phosphate deacetylase: CAQU_11820.
* N-Acetyl-D-glucosamine => N-Acetyl-D-glucosamine 6-phosphate. Protein N(pi)-phospho-L-histidine + N-Acetyl-D-glucosamine <=> Protein histidine + N-Acetyl-D-glucosamine 6-phosphate (R05199, EC 2.7.1.193). Catalysed by sugar PTS system EIIA component: CAQU_07330; N-acetylglucosamine PTS system EIICBA or EIICB component: CAQU_07320.
* Chitobiose => N-Acetyl-D-glucosamine. Chitobiose + H2O <=> 2 N-Acetyl-D-glucosamine (R00022, EC 3.2.1.52). Catalysed by beta-N-acetylhexosaminidase: CAQU_11695.
* N-Acetylmuramate => N-Acetylmuramic acid 6-phosphate. N-Acetylmuramate + Protein N(pi)-phospho-L-histidine <=> N-Acetylmuramic acid 6-phosphate + Protein histidine (R08559, EC 2.7.1.192). Catalysed by sugar PTS system EIIA component: CAQU_07330.
* alpha-D-Glucose 6-phosphate <=> beta-D-Fructose 6-phosphate (R02740, EC 5.3.1.9). Catalysed by glucose-6-phosphate isomerase: CAQU_03770.
* alpha-D-Glucose 6-phosphate <=> D-Fructose 6-phosphate (R13199, EC 5.3.1.9). Catalysed by glucose-6-phosphate isomerase: CAQU_03770.
* D-Glucose 1-phosphate <=> ADP-glucose. ATP + D-Glucose 1-phosphate <=> Diphosphate + ADP-glucose (R00948, EC 2.7.7.27). Catalysed by glucose-1-phosphate adenylyltransferase: CAQU_04790.
* D-Glucose 1-phosphate => dTDP-glucose. dTTP + D-Glucose 1-phosphate <=> Diphosphate + dTDP-glucose (R02328, EC 2.7.7.24). Catalysed by glucose-1-phosphate thymidylyltransferase: CAQU_01015.
* UDP-L-arabinose <=> UDP-L-arabinofuranose (R09009, EC 5.4.99.9). Catalysed by UDP-galactopyranose mutase: CAQU_11940.
* D-Glucose => alpha-D-Glucose 6-phosphate. Protein N(pi)-phospho-L-histidine + D-Glucose <=> Protein histidine + alpha-D-Glucose 6-phosphate (R02738, EC 2.7.1.199). Catalysed by sugar PTS system EIIA component: CAQU_07330.

Modules complete in this genome
* UDP-Glc biosynthesis, Glc => UDP-Glc (M00549)
* UDP-Gal biosynthesis, Gal => UDP-Gal (M00554)
* UDP-GlcNAc biosynthesis, prokaryotes, Fru-6P => UDP-GlcNAc (M00909)
* UDP-MurNAc biosynthesis, Fru-6P => UDP-MurNAc (M00995)
* UDP-Galf biosynthesis, UDP-Glc => UDP-Galf (M01004)
* GDP-Man biosynthesis, Fru-6P => GDP-Man (M01000)
